L-phenylalanine degradation in Pseudidiomarina piscicola

Class: Amino-acid degradation. Proteins placed by automatic annotation (unreviewed entries).

Sub-pathway: acetoacetate and fumarate from L-phenylalanine
Step 1 of 6: phenylalanine 4-monooxygenase (EC 1.14.16.1). Genes: phhA (PSI9734_00463, A0A6S6WJQ3)
  (6R)-L-erythro-5,6,7,8-tetrahydrobiopterin + L-phenylalanine + O2 = (4aS,6R)-4a-hydroxy-L-erythro-5,6,7,8-tetrahydrobiopterin + L-tyrosine [RHEA:20273]
